TCA cycle in Alicycliphilus denitrificans K601

Genome GCF_000204645.1 (Betaproteobacteria); 16 of 16 orthologous groups present.

- GltA, Citrate synthase (COG0372; EC 2.3.3.16): ALIDE2_RS10480 (WP_013518743.1, 386 aa), ALIDE2_RS10990 (WP_013518795.1, 431 aa), ALIDE2_RS15925 (WP_013518469.1, 283 aa)
  oxaloacetate + acetyl-CoA + H2O = citrate + CoA + H(+)
- AcnA, Aconitase A (COG1048; EC 4.2.1.3): ALIDE2_RS04875 (WP_013721527.1, 884 aa), ALIDE2_RS06865 (WP_013519878.1, 968 aa), ALIDE2_RS10475 (WP_041701444.1, 865 aa)
  citrate = D-threo-isocitrate
- AcnB, Aconitase B (COG1049; EC 4.2.1.3): ALIDE2_RS11040 (WP_013518805.1, 863 aa)
  citrate = D-threo-isocitrate
- Icd, Isocitrate dehydrogenase (COG0538; EC 1.1.1.42): ALIDE2_RS14595 (WP_013722428.1, 419 aa)
  D-threo-isocitrate + NADP(+) = 2-oxoglutarate + CO2 + NADPH
- IcdM, Isocitrate dehydrogenase (COG2838; EC 1.1.1.42): ALIDE2_RS14605 (WP_013722429.1, 745 aa)
  D-threo-isocitrate + NADP(+) = 2-oxoglutarate + CO2 + NADPH
- LeuB, Isocitrate dehydrogenase (COG0473; EC 1.1.1.42): ALIDE2_RS03900 (WP_013721452.1, 353 aa), ALIDE2_RS06510 (WP_013519946.1, 356 aa), ALIDE2_RS06710 (WP_013519909.1, 355 aa), ALIDE2_RS08565 (WP_013519577.1, 363 aa)
  D-threo-isocitrate + NADP(+) = 2-oxoglutarate + CO2 + NADPH
- SucA, 2-oxoglutarate dehydrogenase complex, dehydrogenase (E1) component (COG0567; EC 1.2.4.2): ALIDE2_RS15045 (WP_013519491.1, 958 aa)
  N(6)-[(R)-lipoyl]-L-lysyl-[protein] + 2-oxoglutarate + H(+) = N(6)-[(R)-S(8)-succinyldihydrolipoyl]-L-lysyl-[protein] + CO2
- SucD, Succinyl-CoA synthetase, alpha subunit (COG0074; EC 6.2.1.5): ALIDE2_RS22835 (WP_013521007.1, 297 aa)
  succinate + ATP + CoA = succinyl-CoA + ADP + phosphate
- SucC, Succinyl-CoA synthetase, beta subunit (COG0045; EC 6.2.1.5): ALIDE2_RS22840 (WP_013521008.1, 386 aa)
  succinate + ATP + CoA = succinyl-CoA + ADP + phosphate
- SdhA, Succinate dehydrogenase, flavoprotein subunit (COG1053; EC 1.3.5.1): ALIDE2_RS11005 (WP_013518798.1, 601 aa), ALIDE2_RS21410 (WP_148262996.1, 578 aa), ALIDE2_RS22980 (WP_013723270.1, 478 aa)
  a quinone + succinate = fumarate + a quinol
- SdhB/FrdB, Succinate dehydrogenase, Fe-S protein subunit (COG0479; EC 1.3.5.1): ALIDE2_RS11000 (WP_013722108.1, 234 aa)
  a quinone + succinate = fumarate + a quinol
- TtdA, Fumarate hydratase class I, N-terminal domain (COG1951; EC 4.2.1.2): ALIDE2_RS18615 (WP_013722887.1, 519 aa)
  (S)-malate = fumarate + H2O
- FumA, Fumarate hydratase class I, C-terminal domain (COG1838; EC 4.2.1.2): ALIDE2_RS18615 (WP_013722887.1, 519 aa)
  (S)-malate = fumarate + H2O
- FumC, Fumarase hydratase, class II (COG0114; EC 4.2.1.2): ALIDE2_RS18610 (WP_013518023.1, 461 aa)
  (S)-malate = fumarate + H2O
- Mdh, Malate dehydrogenase (COG0039; EC 1.1.1.37): ALIDE2_RS11025 (WP_013518802.1, 328 aa)
  (S)-malate + NAD(+) = oxaloacetate + NADH + H(+)
- AllD, Malate dehydrogenase (COG2055; EC 1.1.1.37): ALIDE2_RS14425 (WP_013519409.1, 344 aa)
  (S)-malate + NAD(+) = oxaloacetate + NADH + H(+)
